# Ascorbate and aldarate metabolism - Geovibrio thiophilus
KEGG pathway gtl00053
Organism: Geovibrio thiophilus (Prokaryotes > Bacteria > Deferribacterota > Geovibrio)
Derived from the reference map by orthology, which does not show that the pathway is active here.
Class: Metabolism > Carbohydrate metabolism

UDP-GlcA/GalA biosynthesis, UDP-Glc => UDP-GlcA => UDP-GalA (module M00999, complete in this genome)
1. UDP-glucose => UDP-glucuronate. UDP-glucose + H2O + 2 NAD+ <=> UDP-glucuronate + 2 NADH + 2 H+ (R00286, EC 1.1.1.22). Catalysed by UDPglucose 6-dehydrogenase: EP073_00330.
2. UDP-glucuronate <=> UDP-D-galacturonate (R01385, EC 5.1.3.6). Catalysed by UDP-glucuronate 4-epimerase: EP073_12515.

Modules complete in this genome
UDP-GlcA/GalA biosynthesis, UDP-Glc => UDP-GlcA => UDP-GalA (M00999)
